Pathway: Thiamine metabolism - Thermosipho africanus
KEGG pathway taf00730
Organism: Thermosipho africanus (Prokaryotes > Bacteria > Thermotogota > Thermosipho)
Projected from a reference pathway through KEGG orthologs, so not all of it need apply to this organism.
Class: Metabolism > Metabolism of cofactors and vitamins

## Thiamine biosynthesis, prokaryotes, AIR (+ DXP/tyrosine) => TMP/TPP (module M00127, partly present)
1) Sulfur-carrier protein => Adenylyl-[sulfur-carrier protein]. Reaction R07459. No gene is listed for this step.
2) Adenylyl-[sulfur-carrier protein] => Thiocarboxy-[sulfur-carrier protein]. [Enzyme]-S-sulfanylcysteine + Adenylyl-[sulfur-carrier protein] + Reduced acceptor <=> AMP + Thiocarboxy-[sulfur-carrier protein] + [Enzyme]-cysteine + Acceptor (R07461, EC 2.8.1.4). Catalysed by tRNA uracil 4-sulfurtransferase: thiI (THA_365).
3) New starting compound: L-Tyrosine => Iminoglycine. L-Tyrosine + S-Adenosyl-L-methionine + Reduced acceptor <=> Iminoglycine + 4-Cresol + 5'-Deoxyadenosine + L-Methionine + Acceptor (R10246, EC 4.1.99.19). Catalysed by 2-iminoacetate synthase: THA_1806.
4) 1-Deoxy-D-xylulose 5-phosphate + Iminoglycine + Thiocarboxy-[sulfur-carrier protein] => 2-[(2R,5Z)-2-Carboxy-4-methylthiazol-5(2H)-ylidene]ethyl phosphate. Reaction R10247. No gene is listed for this step.
5) 2-[(2R,5Z)-2-Carboxy-4-methylthiazol-5(2H)-ylidene]ethyl phosphate => 2-(2-Carboxy-4-methylthiazol-5-yl)ethyl phosphate. Reaction R09977. No gene is listed for this step.
6) New starting compound: Aminoimidazole ribotide => 4-Amino-2-methyl-5-(phosphooxymethyl)pyrimidine. Aminoimidazole ribotide + S-Adenosyl-L-methionine <=> 4-Amino-2-methyl-5-(phosphooxymethyl)pyrimidine + 5'-Deoxyadenosine + L-Methionine + Formate + CO (R03472, EC 4.1.99.17). Catalysed by phosphomethylpyrimidine synthase: thiC (THA_1799).
7) 4-Amino-2-methyl-5-(phosphooxymethyl)pyrimidine => 4-Amino-5-hydroxymethyl-2-methylpyrimidine diphosphate. ATP + 4-Amino-2-methyl-5-(phosphooxymethyl)pyrimidine <=> ADP + 4-Amino-5-hydroxymethyl-2-methylpyrimidine diphosphate (R04509, EC 2.7.4.7). Catalysed by hydroxymethylpyrimidine kinase / phosphomethylpyrimidine kinase / thiamine-phosphate diphosphorylase: THA_1801.
8) 4-Amino-5-hydroxymethyl-2-methylpyrimidine diphosphate + 2-(2-Carboxy-4-methylthiazol-5-yl)ethyl phosphate => Thiamin monophosphate. 4-Amino-5-hydroxymethyl-2-methylpyrimidine diphosphate + 2-(2-Carboxy-4-methylthiazol-5-yl)ethyl phosphate <=> Thiamin monophosphate + Diphosphate + CO2 (R10712, EC 2.5.1.3). Catalysed by hydroxymethylpyrimidine kinase / phosphomethylpyrimidine kinase / thiamine-phosphate diphosphorylase: THA_1801.
9) Thiamin monophosphate => Thiamin diphosphate. Reaction R00617. No gene is listed for this step.

## Thiamine salvage pathway, HMP/HET => TMP (module M00899, partly present)
1) 5-(2-Hydroxyethyl)-4-methylthiazole => 4-Methyl-5-(2-phosphooxyethyl)thiazole. Reaction R04448. No gene is listed for this step.
2) New starting compound: 4-Amino-5-hydroxymethyl-2-methylpyrimidine => 4-Amino-2-methyl-5-(phosphooxymethyl)pyrimidine. ATP + 4-Amino-5-hydroxymethyl-2-methylpyrimidine <=> ADP + 4-Amino-2-methyl-5-(phosphooxymethyl)pyrimidine (R03471, EC 2.7.1.49). Catalysed by hydroxymethylpyrimidine kinase / phosphomethylpyrimidine kinase / thiamine-phosphate diphosphorylase: THA_1801.
3) 4-Amino-2-methyl-5-(phosphooxymethyl)pyrimidine => 4-Amino-5-hydroxymethyl-2-methylpyrimidine diphosphate. Reaction R04509 (THA_1801), as in step 7 of module M00127.
4) 4-Amino-5-hydroxymethyl-2-methylpyrimidine diphosphate + 4-Methyl-5-(2-phosphooxyethyl)thiazole => Thiamin monophosphate. 4-Amino-5-hydroxymethyl-2-methylpyrimidine diphosphate + 4-Methyl-5-(2-phosphooxyethyl)thiazole <=> Diphosphate + Thiamin monophosphate (R03223, EC 2.5.1.3). Catalysed by hydroxymethylpyrimidine kinase / phosphomethylpyrimidine kinase / thiamine-phosphate diphosphorylase: THA_1801.

## Further reactions
- Thiamin monophosphate => Thiamine. Thiamin monophosphate + H2O <=> Thiamine + Orthophosphate (R02135, EC 3.1.3.1, 3.1.3.100). Catalysed by alkaline phosphatase: THA_489, THA_825; ribosome biogenesis GTPase / thiamine phosphate phosphatase: rsgA (THA_1778).
- Thiamine => Thiamin diphosphate. ATP + Thiamine <=> AMP + Thiamin diphosphate (R00619, EC 2.7.6.2). Catalysed by thiamine pyrophosphokinase: THA_252.
- Glycine + NAD+ => ADP-5-ethyl-4-methylthiazole-2-carboxylate. NAD+ + Glycine + Hydrogen sulfide <=> Nicotinamide + ADP-5-ethyl-4-methylthiazole-2-carboxylate + 3 H2O (R12026, EC 2.4.2.59). Catalysed by sulfide-dependent adenosine diphosphate thiazole synthase: THA_1798.
- Thiamin diphosphate => Thiamin monophosphate. Thiamin diphosphate + H2O <=> Thiamin monophosphate + Orthophosphate (R00615, EC 3.6.1.-). Catalysed by ribosome biogenesis GTPase / thiamine phosphate phosphatase: rsgA.
- Thiamin diphosphate => Thiamin triphosphate. Thiamin diphosphate + ADP <=> Thiamin triphosphate + AMP (R11319, EC 2.7.4.3). Catalysed by adenylate kinase: THA_1236.
- D-Glyceraldehyde 3-phosphate + Pyruvate => 1-Deoxy-D-xylulose 5-phosphate. Pyruvate + D-Glyceraldehyde 3-phosphate <=> 1-Deoxy-D-xylulose 5-phosphate + CO2 (R05636, EC 2.2.1.7). Catalysed by 1-deoxy-D-xylulose-5-phosphate synthase: THA_486.
